L-homocysteine biosynthesis in Komagataeibacter rhaeticus

Class: Amino-acid biosynthesis. Proteins placed by automatic annotation (unreviewed entries).

Sub-pathway: L-homocysteine from S-adenosyl-L-homocysteine
Step 1 of 1: adenosylhomocysteinase (EC 3.13.2.1). Genes: ahcY (GWK63_13360, A0A181CD68)
  S-adenosyl-L-homocysteine + H2O = L-homocysteine + adenosine [RHEA:21708]
